Phytohormone action > cytokinin > perception and signal transduction > signalling pathway activator (CKI1)
Coffea canephora, MapMan bin assignment (PLAZA 5.0)

Identifier: 11.4.2.3
Parent bin: Phytohormone action > cytokinin > perception and signal transduction

Genes assigned to this bin (2):
- Cc02_g27630
- Cc02_g34910
